FAD biosynthesis in Setaria viridis

Class: Cofactor biosynthesis. Proteins placed by automatic annotation (unreviewed entries).

Other members. Genes: SEVIR_9G050300v2 (A0A4U6SRK6)
